7998 (GEMsforTrophicLevels): Purine metabolism
Organism: Ictalurus punctatus
109 reactions and 159 genes.

1. HMR_3998, EC 3.6.1.5, 3.6.1.6
   ADP + H2O -> AMP + H+ + Pi  (cytosol)
   Genes: ENSIPUG00000007887 or ENSIPUG00000009670 or ENSIPUG00000013795 or ENSIPUG00000013815 or ENSIPUG00000016049 or ENSIPUG00000017764 or ENSIPUG00000020190 or ENSIPUG00000020772 or ENSIPUG00000021609 or ENSIPUG00000024018
   Evidence: PMID 11278936

2. HMR_4000, EC 4.6.1.1, 4.6.1.2
   ATP -> cAMP + PPi  (cytosol)
   Genes: (ENSIPUG00000018015 and ENSIPUG00000018070) or ENSIPUG00000000443 or ENSIPUG00000000788 or ENSIPUG00000001043 or ENSIPUG00000001390 or ENSIPUG00000001565 or ENSIPUG00000002197 or ENSIPUG00000003742 or ENSIPUG00000004382 or ENSIPUG00000005351 or ENSIPUG00000006922 or ENSIPUG00000009312 or ENSIPUG00000010064 or ENSIPUG00000011526 or ENSIPUG00000012553 or ENSIPUG00000012897 or ENSIPUG00000013478 or ENSIPUG00000014220 or ENSIPUG00000015052 or ENSIPUG00000016014 or ENSIPUG00000016507 or ENSIPUG00000016873 or ENSIPUG00000017376 or ENSIPUG00000019587 or ENSIPUG00000023367 or ENSIPUG00000023920
   Evidence: PMID 10966920, 15659711

3. HMR_4014, EC 3.1.4.17
   cAMP + H2O -> AMP + H+  (cytosol)
   Genes: ENSIPUG00000003658 or ENSIPUG00000004687 or ENSIPUG00000005305 or ENSIPUG00000005500 or ENSIPUG00000007125 or ENSIPUG00000007480 or ENSIPUG00000008197 or ENSIPUG00000008807 or ENSIPUG00000009033 or ENSIPUG00000009922 or ENSIPUG00000011394 or ENSIPUG00000012278 or ENSIPUG00000013114 or ENSIPUG00000014264 or ENSIPUG00000014296 or ENSIPUG00000015377 or ENSIPUG00000016874 or ENSIPUG00000017054 or ENSIPUG00000017463 or ENSIPUG00000017710 or ENSIPUG00000019809 or ENSIPUG00000019816 or ENSIPUG00000023809
   Evidence: PMID 10441464, 11368177, 14604994, 17324123, 3007144

4. HMR_4002, EC 2.7.4.3
   2 ADP <-> AMP + ATP  (cytosol)
   Genes: ENSIPUG00000006016 or ENSIPUG00000006246 or ENSIPUG00000006430 or ENSIPUG00000007204 or ENSIPUG00000007289 or ENSIPUG00000010174 or ENSIPUG00000020187 or ENSIPUG00000020312 or ENSIPUG00000022202 or ENSIPUG00000022773 or ENSIPUG00000023890
   Evidence: PMID 16798851, 1969292, 211388, 6182143, 6244157

5. HMR_4004, EC 2.7.4.3
   2 ADP <-> AMP + ATP  (mitochondria)
   Genes: ENSIPUG00000006016 or ENSIPUG00000006246 or ENSIPUG00000006430 or ENSIPUG00000007204 or ENSIPUG00000007289 or ENSIPUG00000010174 or ENSIPUG00000020187 or ENSIPUG00000020312 or ENSIPUG00000022202 or ENSIPUG00000022773 or ENSIPUG00000023890
   Evidence: PMID 16798851, 1969292, 211388, 6182143, 6244157

6. HMR_4010, EC 3.1.3.5
   AMP + H2O -> adenosine + Pi  (cytosol)
   Genes: ENSIPUG00000001699 or ENSIPUG00000003571 or ENSIPUG00000008104 or ENSIPUG00000011972 or ENSIPUG00000017895 or ENSIPUG00000021856 or ENSIPUG00000023885
   Evidence: PMID 1550832

7. HMR_4012, EC 2.7.1.20, 2.7.1.74
   adenosine + ATP -> ADP + AMP + H+  (cytosol)
   Genes: ENSIPUG00000001786 or ENSIPUG00000021067 or ENSIPUG00000021103
   Evidence: PMID 132087, 3030413, 6315069

8. HMR_4481, EC 3.5.4.4
   adenosine + H2O -> inosine + NH3  (cytosol)
   Genes: ENSIPUG00000004694 or ENSIPUG00000011401 or ENSIPUG00000021522
   Evidence: PMID 15016824

9. HMR_4574, EC 2.4.2.1
   inosine + Pi <-> hypoxanthine + ribose-1-phosphate  (cytosol)
   Genes: ENSIPUG00000007195 or ENSIPUG00000010116 or ENSIPUG00000020713 or ENSIPUG00000024588
   Evidence: PMID 2301, 37803

10. HMR_4418, EC 2.4.2.8
   IMP + PPi <-> hypoxanthine + PRPP  (cytosol)
   Genes: ENSIPUG00000013746 or ENSIPUG00000021868
   Evidence: PMID 16861950

11. HMR_4519, EC 1.17.1.4
   H2O + hypoxanthine + NAD+ -> H+ + NADH + xanthine  (cytosol)
   Genes: ENSIPUG00000015176
   Evidence: PMID 2713424, 8248161

12. HMR_4646, EC 1.17.1.4
   H2O + NAD+ + xanthine -> H+ + NADH + urate  (cytosol)
   Genes: ENSIPUG00000015176
   Evidence: PMID 11246119, 12632927

13. HMR_6602, EC 1.11.1.7
   H2O2 + urate <-> alloxan + 2 H+ + urea  (cytosol)
   Genes: ENSIPUG00000008838 or ENSIPUG00000010809 or ENSIPUG00000013233 or ENSIPUG00000022985
   Evidence: PMID 10600166

14. HMR_6605
   H2O + urate radical <-> hydroxide + urate  (cytosol)
   Evidence: PMID 8325534

15. HMR_6606
   ascorbate + urate radical <-> monodehydroascorbate + urate  (cytosol)
   Evidence: PMID 8325534

16. HMR 6607 (HMR_6607)
   H2O + urate radical <-> hydroxyl radical + urate  (cytosol)

17. Urate:Oxygen Oxidoreductase (HMR_6611), EC 1.7.3.3
   H2O + O2 + urate <-> 5-hydroxyisourate + H2O2  (cytosol)

18. HMR_6610
   5-hydroxyisourate + H2O -> allantoin + CO2  (cytosol)
   Evidence: PMID 8248161, 11342423

19. HMR_6609, EC 3.5.2.5
   allantoin + H2O <-> allantoate + H+  (cytosol)
   Evidence: PMID 11342423, 8248161

20. HMR_6601, EC 3.5.3.4
   allantoate + H2O -> urea + ureidoglycolate  (cytosol)
   Genes: ENSIPUG00000023088

21. 5-hydroxyisourate amidohydrolase (R06601), EC 3.5.2.17
   5-hydroxyisourate + H2O <-> 5-Hydroxy-2-oxo-4-ureido-2,5-dihydro-1H-imidazole-5-carboxylate  (cytosol)

22. RE2591C, EC 2.5.1.18
   urate -> H+ + urate radical  (cytosol)
   Evidence: PMID 8325534

23. HMR_4649, EC 1.17.3.2
   H2O + O2 + xanthine -> H2O2 + urate  (cytosol)
   Genes: ENSIPUG00000015176
   Evidence: PMID 16087479, 1643670, 16756494, 18600557, 8343533

24. HMR_4663, EC 2.4.2.1
   Pi + xanthosine <-> ribose-1-phosphate + xanthine  (cytosol)
   Genes: ENSIPUG00000007195 or ENSIPUG00000010116 or ENSIPUG00000020713 or ENSIPUG00000024588
   Evidence: PMID 2301, 37803

25. HMR_4651, EC 2.4.2.15, 2.4.2.1
   guanosine + Pi <-> guanine + ribose-1-phosphate  (cytosol)
   Genes: ENSIPUG00000007195 or ENSIPUG00000010116 or ENSIPUG00000020713 or ENSIPUG00000024588
   Evidence: PMID 2301, 37803

26. HMR_4452, EC 2.4.2.8
   GMP + PPi <-> guanine + PRPP  (cytosol)
   Genes: ENSIPUG00000013746 or ENSIPUG00000021868
   Evidence: PMID 15178494, 17081813, 7402756

27. HMR_4518, EC 3.5.4.3
   guanine + H2O -> NH3 + xanthine  (cytosol)
   Genes: ENSIPUG00000021777
   Evidence: PMID 10348987, 14342518, 16742482, 4821397, 4822729, 950009

28. HMR_4664, EC 2.4.2.22
   PRPP + xanthine -> PPi + xanthosine-5-phosphate  (cytosol)
   Genes: ENSIPUG00000013746 or ENSIPUG00000021868

29. HMR_4046, EC 6.3.5.2
   ATP + glutamine + H2O + xanthosine-5-phosphate -> AMP + glutamate + GMP + 2 H+ + PPi  (cytosol)
   Genes: ENSIPUG00000015059
   Evidence: PMID 3436958, 6260205, 8089153

30. HMR_4020, EC 2.7.4.8
   ADP + GDP <-> ATP + GMP  (cytosol)
   Genes: ENSIPUG00000006480 or ENSIPUG00000016319
   Evidence: PMID 8663313

31. HMR_4419, EC 1.7.1.7
   GMP + H+ + NADPH -> IMP + NADP+ + NH3  (cytosol)
   Genes: ENSIPUG00000001425 or ENSIPUG00000006839 or ENSIPUG00000006903 or ENSIPUG00000010664
   Evidence: PMID 12009299, 12669231

32. HMR_4038, EC 3.5.4.10
   FAICAR <-> H2O + IMP  (cytosol)
   Genes: ENSIPUG00000004916
   Evidence: PMID 8567683, 9332377

33. HMR_4040, EC 1.1.1.205
   H2O + IMP + NAD+ -> H+ + NADH + xanthosine-5-phosphate  (cytosol)
   Genes: ENSIPUG00000006658 or ENSIPUG00000007183
   Evidence: PMID 4371273

34. HMR_4453, EC 6.3.4.1
   ATP + NH3 + xanthosine-5-phosphate -> AMP + GMP + H+ + PPi  (cytosol)
   Genes: ENSIPUG00000015059
   Evidence: PMID 6260205, 6698284, 7559506, 7706277, 8089153

35. HMR_4449, EC 3.1.3.5
   GMP + H2O -> guanosine + Pi  (cytosol)
   Genes: ENSIPUG00000001699 or ENSIPUG00000003571 or ENSIPUG00000008104 or ENSIPUG00000011972 or ENSIPUG00000017895 or ENSIPUG00000021856 or ENSIPUG00000023885
   Evidence: PMID 10899995

36. HMR_4705, EC 3.1.3.5
   H2O + xanthosine-5-phosphate -> Pi + xanthosine  (cytosol)
   Genes: ENSIPUG00000001699 or ENSIPUG00000003571 or ENSIPUG00000008104 or ENSIPUG00000011972 or ENSIPUG00000017895 or ENSIPUG00000021856 or ENSIPUG00000023885
   Evidence: PMID 11690631, 17405878, 6284244, 7999131

37. HMR_4042, EC 6.3.4.4
   aspartate + GTP + IMP -> adenylosuccinate + GDP + 2 H+ + Pi  (cytosol)
   Genes: ENSIPUG00000008865 or ENSIPUG00000019430
   Evidence: PMID 1592113

38. HMR_4412, EC 4.3.2.2
   AMP + fumarate <-> adenylosuccinate  (cytosol)
   Genes: ENSIPUG00000000918 or ENSIPUG00000001515 or ENSIPUG00000002270
   Evidence: PMID 1872474

39. HMR_4417, EC 3.1.3.5
   H2O + IMP -> inosine + Pi  (cytosol)
   Genes: ENSIPUG00000001699 or ENSIPUG00000003571 or ENSIPUG00000008104 or ENSIPUG00000011972 or ENSIPUG00000017895 or ENSIPUG00000021856 or ENSIPUG00000023885
   Evidence: PMID 11690631, 7999131

40. Insosine Kinase (INSK), EC 2.7.1.73
   ATP + inosine -> ADP + H+ + IMP  (cytosol)

41. HMR_4603, EC 2.4.2.1, 2.4.2.4
   2-deoxy-D-ribose-1-phosphate + guanine <-> deoxyguanosine + Pi  (cytosol)
   Genes: ENSIPUG00000007195 or ENSIPUG00000010116 or ENSIPUG00000019794 or ENSIPUG00000020713 or ENSIPUG00000024588
   Evidence: PMID 2301, 37803

42. HMR_4600, EC 2.7.1.113
   ATP + deoxyguanosine -> ADP + dGMP + H+  (cytosol)
   Genes: ENSIPUG00000020750
   Evidence: PMID 15748706

43. HMR_4602, EC 3.1.3.5
   dGMP + H2O -> deoxyguanosine + Pi  (cytosol)
   Genes: ENSIPUG00000001699 or ENSIPUG00000003571 or ENSIPUG00000008104 or ENSIPUG00000011972 or ENSIPUG00000017895 or ENSIPUG00000021856 or ENSIPUG00000023885
   Evidence: PMID 11690631, 17405878, 6284244, 7999131

44. HMR_5353, EC 2.7.4.8
   ADP + dGDP <-> ATP + dGMP  (cytosol)
   Genes: ENSIPUG00000006480 or ENSIPUG00000016319
   Evidence: PMID 164875, 211390, 3024975, 4307347, 5552394

45. HMR_4085, EC 2.4.2.7
   AMP + PPi <-> adenine + PRPP  (cytosol)
   Genes: ENSIPUG00000023594
   Evidence: PMID 6778226, 692402

46. HMR_4695, EC 2.4.2.1, 2.4.2.4
   2-deoxy-D-ribose-1-phosphate + adenine <-> deoxyadenosine + Pi  (cytosol)
   Genes: ENSIPUG00000007195 or ENSIPUG00000010116 or ENSIPUG00000019794 or ENSIPUG00000020713 or ENSIPUG00000024588
   Evidence: PMID 2301, 37803

47. HMR_4694, EC 3.5.4.4
   deoxyadenosine + H2O -> deoxyinosine + NH3  (cytosol)
   Genes: ENSIPUG00000004694 or ENSIPUG00000011401 or ENSIPUG00000021522
   Evidence: PMID 12381379, 4625871, 9388

48. HMR_4709, EC 2.4.2.1, 2.4.2.4
   2-deoxy-D-ribose-1-phosphate + hypoxanthine <-> deoxyinosine + Pi  (cytosol)
   Genes: ENSIPUG00000007195 or ENSIPUG00000010116 or ENSIPUG00000019794 or ENSIPUG00000020713 or ENSIPUG00000024588
   Evidence: PMID 2301, 37803

49. HMR_9797
   adenine + H2O -> hypoxanthine + NH3  (cytosol)

50. HMR_4520, EC 1.17.3.2
   H2O + hypoxanthine + O2 -> H2O2 + xanthine  (cytosol)
   Genes: ENSIPUG00000015176
   Evidence: PMID 11993848, 1643670, 3010873, 8343533

51. HMR_4406, EC 2.4.2.14
   glutamine + H2O + PRPP -> 5-phosphoribosylamine + glutamate + PPi  (cytosol)
   Genes: ENSIPUG00000010878
   Evidence: PMID 447621, 8380692

52. HMR_4799, EC 6.3.4.13
   5-phosphoribosylamine + ATP + glycine -> ADP + GAR + H+ + Pi  (cytosol)
   Genes: ENSIPUG00000007090
   Evidence: PMID 8299947

53. Adenosine Kinase (ADNK3)
   adenosine + GTP -> AMP + GDP + H+  (cytosol)
   Evidence: PMID 16816105, 17403938

54. Adenosine Kinase (ADNK4)
   adenosine + dGTP -> AMP + dGDP + H+  (cytosol)
   Evidence: PMID 16816105, 17403938

55. HMR_4573, EC 2.7.1.40
   dGDP + H+ + PEP -> dGTP + pyruvate  (cytosol)
   Genes: ENSIPUG00000000042 or ENSIPUG00000010651 or ENSIPUG00000017595
   Evidence: PMID 1009117, 7154942

56. HMR_4570, EC 2.7.4.6
   ADP + dGTP <-> ATP + dGDP  (cytosol)
   Genes: ENSIPUG00000006600 or ENSIPUG00000009418 or ENSIPUG00000012713 or ENSIPUG00000016631 or ENSIPUG00000018174 or ENSIPUG00000019549 or ENSIPUG00000023274
   Evidence: PMID 11768308, 2546816, 2832402

57. HMR_4081, EC 3.1.3.5
   AMP + H2O -> adenosine + Pi  (extracellular)
   Genes: ENSIPUG00000001699 or ENSIPUG00000003571 or ENSIPUG00000008104 or ENSIPUG00000011972 or ENSIPUG00000017895 or ENSIPUG00000021856 or ENSIPUG00000023885
   Evidence: PMID 1550832

58. HMR_4482, EC 3.5.4.4
   adenosine + H2O -> inosine + NH3  (extracellular)
   Genes: ENSIPUG00000004694 or ENSIPUG00000011401 or ENSIPUG00000021522
   Evidence: PMID 15016824

59. HMR_4082, EC 3.1.3.5
   AMP + H2O -> adenosine + Pi  (mitochondria)
   Genes: ENSIPUG00000001699 or ENSIPUG00000003571 or ENSIPUG00000008104 or ENSIPUG00000011972 or ENSIPUG00000017895 or ENSIPUG00000021856 or ENSIPUG00000023885
   Evidence: PMID 1550832

60. HMR_4022, EC 4.6.1.1, 4.6.1.2
   GTP -> cGMP + PPi  (cytosol)
   Genes: (ENSIPUG00000018015 and ENSIPUG00000018070) or ENSIPUG00000000443 or ENSIPUG00000000788 or ENSIPUG00000001043 or ENSIPUG00000001390 or ENSIPUG00000001565 or ENSIPUG00000002197 or ENSIPUG00000003742 or ENSIPUG00000004382 or ENSIPUG00000005351 or ENSIPUG00000006922 or ENSIPUG00000009312 or ENSIPUG00000010064 or ENSIPUG00000011526 or ENSIPUG00000012553 or ENSIPUG00000012897 or ENSIPUG00000013478 or ENSIPUG00000014220 or ENSIPUG00000015052 or ENSIPUG00000016014 or ENSIPUG00000016507 or ENSIPUG00000016873 or ENSIPUG00000017376 or ENSIPUG00000019587 or ENSIPUG00000023367 or ENSIPUG00000023920
   Evidence: PMID 11952099

61. HMR_4048, EC 3.1.4.17, 3.1.4.35
   cGMP + H2O -> GMP + H+  (cytosol)
   Genes: ENSIPUG00000003658 or ENSIPUG00000004687 or ENSIPUG00000005305 or ENSIPUG00000005500 or ENSIPUG00000007125 or ENSIPUG00000007480 or ENSIPUG00000008197 or ENSIPUG00000008807 or ENSIPUG00000009033 or ENSIPUG00000009922 or ENSIPUG00000011394 or ENSIPUG00000012278 or ENSIPUG00000013114 or ENSIPUG00000014264 or ENSIPUG00000014296 or ENSIPUG00000015377 or ENSIPUG00000016874 or ENSIPUG00000017054 or ENSIPUG00000017463 or ENSIPUG00000017710 or ENSIPUG00000019809 or ENSIPUG00000019816 or ENSIPUG00000023809
   Evidence: PMID 14604994

62. HMR_4080, EC 3.5.4.17, 3.5.4.6
   AMP + H2O -> IMP + NH3  (cytosol)
   Genes: ENSIPUG00000004023 or ENSIPUG00000010434 or ENSIPUG00000010509 or ENSIPUG00000017186 or ENSIPUG00000018530
   Evidence: PMID 12482028, 7034783

63. HMR_4086, EC 2.4.2.7
   AMP + PPi <-> adenine + PRPP  (extracellular)
   Genes: ENSIPUG00000023594
   Evidence: PMID 6778226, 692402

64. HMR_4134, EC 3.6.1.5, 3.6.1.6, 3.6.1.42
   GDP + H2O -> GMP + H+ + Pi  (extracellular)
   Genes: ENSIPUG00000007887 or ENSIPUG00000009670 or ENSIPUG00000013795 or ENSIPUG00000013815 or ENSIPUG00000016049 or ENSIPUG00000017764 or ENSIPUG00000020190 or ENSIPUG00000020772 or ENSIPUG00000021609 or ENSIPUG00000024018
   Evidence: PMID 8529670

65. HMR_4450, EC 3.1.3.5
   GMP + H2O -> guanosine + Pi  (extracellular)
   Genes: ENSIPUG00000001699 or ENSIPUG00000003571 or ENSIPUG00000008104 or ENSIPUG00000011972 or ENSIPUG00000017895 or ENSIPUG00000021856 or ENSIPUG00000023885
   Evidence: PMID 10899995

66. HMR_4135, EC 2.7.4.8
   ADP + GDP <-> ATP + GMP  (mitochondria)
   Genes: ENSIPUG00000006480 or ENSIPUG00000016319
   Evidence: PMID 8663313

67. HMR_4451, EC 2.7.1.73
   ADP + GMP + H+ -> ATP + guanosine  (mitochondria)

68. HMR_4168, EC 3.6.1.19, 3.6.1.8
   GTP + H2O -> GMP + H+ + PPi  (cytosol)
   Genes: ENSIPUG00000012724
   Evidence: PMID 11278832, 4310599

69. HMR_4171, EC 2.7.1.40
   GDP + H+ + PEP -> GTP + pyruvate  (cytosol)
   Genes: ENSIPUG00000000042 or ENSIPUG00000010651 or ENSIPUG00000017595
   Evidence: PMID 1009117, 7154942

70. HMR_4290, EC 3.6.1.5
   H2O + ITP -> H+ + IDP + Pi  (extracellular)
   Genes: ENSIPUG00000009670 or ENSIPUG00000016049 or ENSIPUG00000017764
   Evidence: PMID 15652174, 16752921, 17095758

71. HMR_4486, EC 2.7.1.1
   glucose + ITP -> glucose-6-phosphate + H+ + IDP  (cytosol)
   Genes: ENSIPUG00000015800 or ENSIPUG00000015851 or ENSIPUG00000017279
   Evidence: PMID 16906315, 7061426, 7150652, 8717435

72. HMR_4291, EC 2.7.4.6
   ADP + ITP <-> ATP + IDP  (cytosol)
   Genes: ENSIPUG00000006600 or ENSIPUG00000009418 or ENSIPUG00000012713 or ENSIPUG00000016631 or ENSIPUG00000018174 or ENSIPUG00000019549 or ENSIPUG00000023274
   Evidence: PMID 11768308

73. HMR_4488, EC 2.7.1.1
   fructose + ITP -> fructose-6-phosphate + H+ + IDP  (cytosol)
   Genes: ENSIPUG00000015800 or ENSIPUG00000015851 or ENSIPUG00000017279
   Evidence: PMID 16906315, 7061426, 7150652, 8717435

74. HMR_4492, EC 2.7.1.1
   ITP + mannose -> H+ + IDP + mannose-6-phosphate  (cytosol)
   Genes: ENSIPUG00000015800 or ENSIPUG00000015851 or ENSIPUG00000017279
   Evidence: PMID 16906315, 7061426, 7150652, 8717435

75. HMR_4495, EC 2.7.1.1
   glucosamine + ITP -> glucosamine-6-phosphate + H+ + IDP  (cytosol)
   Genes: ENSIPUG00000015800 or ENSIPUG00000015851 or ENSIPUG00000017279
   Evidence: PMID 16906315, 7061426, 7150652, 8717435

76. HMR_4611, EC 1.17.4.1
   ATP + thioredoxin -> dATP + H2O + oxidized thioredoxin  (cytosol)
   Genes: (ENSIPUG00000001867 and ENSIPUG00000021332 and ENSIPUG00000024380) or ((ENSIPUG00000007231 or ENSIPUG00000009504) and ENSIPUG00000001867 and ENSIPUG00000024380)
   Evidence: PMID 6121703, 8074691

77. HMR_4487, EC 2.7.1.1
   dATP + glucose -> dADP + glucose-6-phosphate + H+  (cytosol)
   Genes: ENSIPUG00000015800 or ENSIPUG00000015851 or ENSIPUG00000017279
   Evidence: PMID 16906315, 7061426, 7150652, 8717435

78. HMR_4421, EC 2.7.1.40
   dADP + H+ + PEP -> dATP + pyruvate  (cytosol)
   Genes: ENSIPUG00000000042 or ENSIPUG00000010651 or ENSIPUG00000017595
   Evidence: PMID 1009117, 7154942

79. HMR_4489, EC 2.7.1.1
   dATP + fructose -> dADP + fructose-6-phosphate + H+  (cytosol)
   Genes: ENSIPUG00000015800 or ENSIPUG00000015851 or ENSIPUG00000017279
   Evidence: PMID 16906315, 7061426, 7150652, 8717435

80. HMR_4480, EC 2.7.4.11, 2.7.4.3
   ADP + dADP <-> ATP + dAMP  (cytosol)
   Genes: ENSIPUG00000001041 or ENSIPUG00000002518 or ENSIPUG00000006016 or ENSIPUG00000006246 or ENSIPUG00000006430 or ENSIPUG00000007227 or ENSIPUG00000007289 or ENSIPUG00000010174 or ENSIPUG00000013846 or ENSIPUG00000014063 or ENSIPUG00000020187 or ENSIPUG00000020312 or ENSIPUG00000022202 or ENSIPUG00000022773 or ENSIPUG00000023890
   Evidence: PMID 11768308

81. HMR_4632, EC 3.1.3.5
   dAMP + H2O -> deoxyadenosine + Pi  (cytosol)
   Genes: ENSIPUG00000001699 or ENSIPUG00000003571 or ENSIPUG00000008104 or ENSIPUG00000011972 or ENSIPUG00000017895 or ENSIPUG00000021856 or ENSIPUG00000023885
   Evidence: PMID 11690631, 17405878, 6284244, 7999131

82. HMR_4044, EC 2.7.4.6
   ADP + dATP <-> ATP + dADP  (cytosol)
   Genes: ENSIPUG00000006600 or ENSIPUG00000009418 or ENSIPUG00000012713 or ENSIPUG00000016631 or ENSIPUG00000018174 or ENSIPUG00000019549 or ENSIPUG00000023274
   Evidence: PMID 11768308

83. HMR_4493, EC 2.7.1.1
   dATP + mannose -> dADP + H+ + mannose-6-phosphate  (cytosol)
   Genes: ENSIPUG00000015800 or ENSIPUG00000015851 or ENSIPUG00000017279
   Evidence: PMID 16906315, 7061426, 7150652, 8717435

84. HMR_4496, EC 2.7.1.1
   dATP + glucosamine -> dADP + glucosamine-6-phosphate + H+  (cytosol)
   Genes: ENSIPUG00000015800 or ENSIPUG00000015851 or ENSIPUG00000017279
   Evidence: PMID 16906315, 7061426, 7150652, 8717435

85. HMR_4612, EC 1.17.4.1
   ADP + thioredoxin -> dADP + H2O + oxidized thioredoxin  (cytosol)
   Genes: (ENSIPUG00000001867 and ENSIPUG00000021332 and ENSIPUG00000024380) or ((ENSIPUG00000007231 or ENSIPUG00000009504) and ENSIPUG00000001867 and ENSIPUG00000024380)
   Evidence: PMID 6121703, 8074691

86. HMR_4614, EC 1.17.4.1
   GTP + thioredoxin -> dGTP + H2O + oxidized thioredoxin  (cytosol)
   Genes: (ENSIPUG00000001867 and ENSIPUG00000021332 and ENSIPUG00000024380) or ((ENSIPUG00000007231 or ENSIPUG00000009504) and ENSIPUG00000001867 and ENSIPUG00000024380)
   Evidence: PMID 6121703, 8074691

87. HMR_4615, EC 1.17.4.1
   GDP + thioredoxin -> dGDP + H2O + oxidized thioredoxin  (cytosol)
   Genes: (ENSIPUG00000001867 and ENSIPUG00000021332 and ENSIPUG00000024380) or ((ENSIPUG00000007231 or ENSIPUG00000009504) and ENSIPUG00000001867 and ENSIPUG00000024380)
   Evidence: PMID 6121703, 8074691

88. HMR_4617, EC 1.17.4.1
   CTP + thioredoxin -> dCTP + H2O + oxidized thioredoxin  (cytosol)
   Genes: (ENSIPUG00000001867 and ENSIPUG00000021332 and ENSIPUG00000024380) or ((ENSIPUG00000007231 or ENSIPUG00000009504) and ENSIPUG00000001867 and ENSIPUG00000024380)
   Evidence: PMID 6121703, 8074691

89. HMR_4618, EC 1.17.4.1
   thioredoxin + UTP -> dUTP + H2O + oxidized thioredoxin  (cytosol)
   Genes: (ENSIPUG00000001867 and ENSIPUG00000021332 and ENSIPUG00000024380) or ((ENSIPUG00000007231 or ENSIPUG00000009504) and ENSIPUG00000001867 and ENSIPUG00000024380)
   Evidence: PMID 6121703, 8074691

90. HMR_4619, EC 1.17.4.1
   CDP + thioredoxin -> dCDP + H2O + oxidized thioredoxin  (cytosol)
   Genes: (ENSIPUG00000001867 and ENSIPUG00000021332 and ENSIPUG00000024380) or ((ENSIPUG00000007231 or ENSIPUG00000009504) and ENSIPUG00000001867 and ENSIPUG00000024380)
   Evidence: PMID 6121703, 8074691

91. HMR_4621, EC 1.17.4.1
   thioredoxin + UDP -> dUDP + H2O + oxidized thioredoxin  (cytosol)
   Genes: (ENSIPUG00000001867 and ENSIPUG00000021332 and ENSIPUG00000024380) or ((ENSIPUG00000007231 or ENSIPUG00000009504) and ENSIPUG00000001867 and ENSIPUG00000024380)
   Evidence: PMID 6121703, 8074691

92. HMR_4804, EC 4.1.1.21
   5-phosphoribosyl-4-carboxy-5-aminoimidazole + H+ <-> AIR + CO2  (cytosol)
   Genes: ENSIPUG00000010915
   Evidence: PMID 4772278

93. HMR_4808, EC 6.3.5.3
   ATP + glutamine + H2O + N-formyl-GAR -> 5-phosphoribosylformylglycinamidine + ADP + glutamate + H+ + Pi  (cytosol)
   Genes: ENSIPUG00000011496
   Evidence: PMID 6722784

94. HMR_4802, EC 6.3.3.1
   5-phosphoribosylformylglycinamidine + ATP -> ADP + AIR + 2 H+ + Pi  (cytosol)
   Genes: ENSIPUG00000007090
   Evidence: PMID 4084560

95. HMR_4810, EC 6.3.2.6
   5-phosphoribosyl-4-carboxy-5-aminoimidazole + aspartate + ATP -> ADP + H+ + Pi + SAICAR  (cytosol)
   Genes: ENSIPUG00000010915
   Evidence: PMID 17224163

96. HMR_4812, EC 4.3.2.2
   AICAR + fumarate <-> SAICAR  (cytosol)
   Genes: ENSIPUG00000000918 or ENSIPUG00000001515 or ENSIPUG00000002270
   Evidence: PMID 1872474

97. HMR_4814, EC 2.1.2.3
   10-formyl-THF + AICAR <-> FAICAR + THF  (cytosol)
   Genes: ENSIPUG00000004916
   Evidence: PMID 11381136

98. HMR_5301, EC 2.7.1.48
   GTP + uridine -> GDP + H+ + UMP  (cytosol)
   Genes: ENSIPUG00000002097 or ENSIPUG00000004997 or ENSIPUG00000006985 or ENSIPUG00000011029

99. HMR_6603, EC 1.11.1.7
   H2O2 + urate <-> alloxan + 2 H+ + urea  (extracellular)
   Genes: ENSIPUG00000008838 or ENSIPUG00000010809 or ENSIPUG00000013233 or ENSIPUG00000022985
   Evidence: PMID 10600166

100. HMR_7144, EC 3.6.1.13, 3.6.1.53
   ADP-ribose + H2O -> AMP + 2 H+ + ribose-5-phosphate  (cytosol)
   Genes: ENSIPUG00000005130 or ENSIPUG00000006994 or ENSIPUG00000016564 or ENSIPUG00000023104

101. HMR_8755, EC 1.17.3.2
   H2O + hypoxanthine + O2 -> H2O2 + xanthine  (peroxisome)
   Genes: ENSIPUG00000015176

102. HMR_4648, EC 1.17.1.4
   H2O + NAD+ + xanthine -> H+ + NADH + urate  (peroxisome)
   Genes: ENSIPUG00000015176
   Evidence: PMID 11246119, 12632927

103. HMR_4650, EC 1.17.3.2
   H2O + O2 + xanthine -> H2O2 + urate  (peroxisome)
   Genes: ENSIPUG00000015176
   Evidence: PMID 16087479, 1643670, 16756494, 18600557, 8343533

104. HMR_4016, EC 2.7.4.6
   ADP + GTP <-> ATP + GDP  (cytosol)
   Genes: ENSIPUG00000006600 or ENSIPUG00000009418 or ENSIPUG00000012713 or ENSIPUG00000016631 or ENSIPUG00000018174 or ENSIPUG00000019549 or ENSIPUG00000023274
   Evidence: PMID 11768308

105. HMR_4018, EC 2.7.4.6
   ADP + GTP <-> ATP + GDP  (mitochondria)
   Genes: ENSIPUG00000006600 or ENSIPUG00000009418 or ENSIPUG00000012713 or ENSIPUG00000016631 or ENSIPUG00000018174 or ENSIPUG00000019549 or ENSIPUG00000023274
   Evidence: PMID 11768308

106. HMR_4420, EC 2.7.4.6
   ADP + dATP -> ATP + dADP  (mitochondria)
   Genes: ENSIPUG00000006600 or ENSIPUG00000009418 or ENSIPUG00000012713 or ENSIPUG00000016631 or ENSIPUG00000018174 or ENSIPUG00000019549 or ENSIPUG00000023274
   Evidence: PMID 11768308

107. HMR_4572, EC 2.7.4.6
   ADP + dGTP -> ATP + dGDP  (mitochondria)
   Genes: ENSIPUG00000006600 or ENSIPUG00000009418 or ENSIPUG00000012713 or ENSIPUG00000016631 or ENSIPUG00000018174 or ENSIPUG00000019549 or ENSIPUG00000023274
   Evidence: PMID 11768308, 2546816, 2832402

108. 3'-Nucleotidase (AMP), Lysosomal (3NTD7l), EC 3.1.3.2
   H2O + 3-Adenosine Monophosphate -> adenosine + Pi  (lysosome)
   Genes: ENSIPUG00000004837 or ENSIPUG00000011801 or ENSIPUG00000015574

109. Peroxidase (RE2888N), EC 1.11.1.7
   H2O2 + urate <-> 2 H+ + urea + alloxan  (nucleus)
   Genes: ENSIPUG00000010809
   Evidence: PMID 10600166

Genes: ENSIPUG00000007887, ENSIPUG00000009670, ENSIPUG00000013795, ENSIPUG00000013815, ENSIPUG00000016049, ENSIPUG00000017764, ENSIPUG00000020190, ENSIPUG00000020772, ENSIPUG00000021609, ENSIPUG00000024018, ENSIPUG00000018015, ENSIPUG00000018070, ENSIPUG00000000443, ENSIPUG00000000788, ENSIPUG00000001043, ENSIPUG00000001390, ENSIPUG00000001565, ENSIPUG00000002197, ENSIPUG00000003742, ENSIPUG00000004382, ENSIPUG00000005351, ENSIPUG00000006922, ENSIPUG00000009312, ENSIPUG00000010064, ENSIPUG00000011526, ENSIPUG00000012553, ENSIPUG00000012897, ENSIPUG00000013478, ENSIPUG00000014220, ENSIPUG00000015052, ENSIPUG00000016014, ENSIPUG00000016507, ENSIPUG00000016873, ENSIPUG00000017376, ENSIPUG00000019587, ENSIPUG00000023367, ENSIPUG00000023920, ENSIPUG00000006016, ENSIPUG00000006246, ENSIPUG00000006430, ENSIPUG00000007204, ENSIPUG00000007289, ENSIPUG00000010174, ENSIPUG00000020187, ENSIPUG00000020312, ENSIPUG00000022202, ENSIPUG00000022773, ENSIPUG00000023890, ENSIPUG00000001699, ENSIPUG00000003571, ENSIPUG00000008104, ENSIPUG00000011972, ENSIPUG00000017895, ENSIPUG00000021856, ENSIPUG00000023885, ENSIPUG00000001786, ENSIPUG00000021067, ENSIPUG00000021103, ENSIPUG00000003658, ENSIPUG00000004687, ENSIPUG00000005305, ENSIPUG00000005500, ENSIPUG00000007125, ENSIPUG00000007480, ENSIPUG00000008197, ENSIPUG00000008807, ENSIPUG00000009033, ENSIPUG00000009922, ENSIPUG00000011394, ENSIPUG00000012278, ENSIPUG00000013114, ENSIPUG00000014264, ENSIPUG00000014296, ENSIPUG00000015377, ENSIPUG00000016874, ENSIPUG00000017054, ENSIPUG00000017463, ENSIPUG00000017710, ENSIPUG00000019809, ENSIPUG00000019816, ENSIPUG00000023809, ENSIPUG00000006480, ENSIPUG00000016319, ENSIPUG00000004916, ENSIPUG00000006658, ENSIPUG00000007183, ENSIPUG00000008865, ENSIPUG00000019430, ENSIPUG00000015059, ENSIPUG00000004023, ENSIPUG00000010434, ENSIPUG00000010509, ENSIPUG00000017186, ENSIPUG00000018530, ENSIPUG00000023594, ENSIPUG00000012724, ENSIPUG00000000042, ENSIPUG00000010651, ENSIPUG00000017595, ENSIPUG00000010878, ENSIPUG00000000918, ENSIPUG00000001515, ENSIPUG00000002270, ENSIPUG00000013746, ENSIPUG00000021868, ENSIPUG00000001425, ENSIPUG00000006839, ENSIPUG00000006903, ENSIPUG00000010664, ENSIPUG00000001041, ENSIPUG00000002518, ENSIPUG00000007227, ENSIPUG00000013846, ENSIPUG00000014063, ENSIPUG00000004694, ENSIPUG00000011401, ENSIPUG00000021522, ENSIPUG00000015800, ENSIPUG00000015851, ENSIPUG00000017279, ENSIPUG00000021777, ENSIPUG00000015176, ENSIPUG00000007195, ENSIPUG00000010116, ENSIPUG00000020713, ENSIPUG00000024588, ENSIPUG00000020750, ENSIPUG00000019794, ENSIPUG00000001867, ENSIPUG00000021332, ENSIPUG00000024380, ENSIPUG00000007231, ENSIPUG00000009504, ENSIPUG00000007090, ENSIPUG00000010915, ENSIPUG00000011496, ENSIPUG00000002097, ENSIPUG00000004997, ENSIPUG00000006985, ENSIPUG00000011029, ENSIPUG00000023088, ENSIPUG00000008838, ENSIPUG00000010809, ENSIPUG00000013233, ENSIPUG00000022985, ENSIPUG00000005130, ENSIPUG00000006994, ENSIPUG00000016564, ENSIPUG00000023104, ENSIPUG00000006600, ENSIPUG00000009418, ENSIPUG00000012713, ENSIPUG00000016631, ENSIPUG00000018174, ENSIPUG00000019549, ENSIPUG00000023274, ENSIPUG00000004837, ENSIPUG00000011801, ENSIPUG00000015574